# Protein homeostasis > ubiquitin-proteasome system > 26S proteasome > 19S regulatory particle > non-ATPase components > regulatory component RPN1

Organism: Citrus clementina
Source: MapMan bin assignment (PLAZA 5.0)

Genes assigned to this bin (1):
- LOC18050738 (26S proteasome non-ATPase regulatory subunit 2 homolog A)

Identifier: 19.2.5.2.2.1
Parent bin: Protein homeostasis > ubiquitin-proteasome system > 26S proteasome > 19S regulatory particle > non-ATPase components
